Vitamin B6 metabolism - Leifsonia shinshuensis
KEGG pathway lse00750
Organism: Leifsonia shinshuensis (Prokaryotes > Bacteria > Actinomycetota > Leifsonia)
Genes are placed on KEGG's reference pathway by orthology. The organism may not use every step.
Only part of this genome's gene assignments is listed here.
Class: Metabolism > Metabolism of cofactors and vitamins

Reactions
  2-Oxo-3-hydroxy-4-phosphobutanoate <=> O-Phospho-4-hydroxy-L-threonine. O-Phospho-4-hydroxy-L-threonine + 2-Oxoglutarate <=> 2-Oxo-3-hydroxy-4-phosphobutanoate + L-Glutamate (R05085, EC 2.6.1.52). Catalysed by phosphoserine aminotransferase: F1C12_20750.
  D-Ribose 5-phosphate + D-Glyceraldehyde 3-phosphate + L-Glutamine => Pyridoxal phosphate. D-Ribose 5-phosphate + D-Glyceraldehyde 3-phosphate + L-Glutamine <=> Pyridoxal phosphate + L-Glutamate + 3 H2O + Orthophosphate (R10089, EC 4.3.3.6). Catalysed by pyridoxal 5'-phosphate synthase pdxS subunit: pdxS (F1C12_02135); pyridoxal 5'-phosphate synthase pdxT subunit: pdxT (F1C12_02140).
  O-Phospho-4-hydroxy-L-threonine => 4-Hydroxy-L-threonine. O-Phospho-4-hydroxy-L-threonine + H2O <=> 4-Hydroxy-L-threonine + Orthophosphate (R05086, EC 4.2.3.1). Catalysed by threonine synthase: F1C12_06545.
  Pyridoxal => Pyridoxal phosphate. ATP + Pyridoxal <=> ADP + Pyridoxal phosphate (R00174, EC 2.7.1.35). Catalysed by pyridoxine kinase: pdxY (F1C12_02125).
  Pyridoxine => Pyridoxine phosphate. ATP + Pyridoxine <=> ADP + Pyridoxine phosphate (R01909, EC 2.7.1.35). Catalysed by pyridoxine kinase: pdxY.
  Pyridoxamine => Pyridoxamine phosphate. ATP + Pyridoxamine <=> ADP + Pyridoxamine phosphate (R02493, EC 2.7.1.35). Catalysed by pyridoxine kinase: pdxY.

Modules complete in this genome
  Pyridoxal phosphate biosynthesis, R5P + glyceraldehyde-3P + glutamine => pyridoxal-P (M00916)
